Escherichia coli NCTC9082

Carbohydrate-active enzymes of this genome, by CAZy family (locus or protein name [GenBank protein]).
Taxonomy ID: 562
Lineage: cellular organisms; Bacteria; Pseudomonadati; Pseudomonadota; Gammaproteobacteria; Enterobacterales; Enterobacteriaceae; Escherichia
Glycoside Hydrolases (GH) in 48 proteins; GlycosylTransferases (GT) in 42 proteins; Carbohydrate Esterases (CE) in 6 proteins; Carbohydrate-Binding Modules (CBM) in 8 proteins

GH1
  NCTC9082_00963 (BglA) [VDY92691.1]
  NCTC9082_04919 (Bglh_2) [VDY96412.1]
  NCTC9082_01175 (AscB) [VDY92894.1]
  NCTC9082_02382 (CelA) [VDY94029.1]
GH2
  NCTC9082_00650 (EbgA) [VDY92392.1]
  NCTC9082_03745 (LacZ) [VDY95323.1]
  NCTC9082_02265 (UidA) [VDY93918.1]
GH3
  NCTC9082_02919 (NagZ) [VDY94538.1]
  NCTC9082_01719 (BglX) [VDY93407.1]
GH4
  NCTC9082_02140 (CelF) [VDY93801.1]
  NCTC9082_04492 (MelA) [VDY96034.1]
  NCTC9082_00023 (AglB) (fragment) [VDY91795.1]
GH8
  NCTC9082_00197 (YhjM) [VDY91959.1]
GH13
  NCTC9082_02650 (GtfA) (fragment) [VDY94288.1]
  NCTC9082_01946 (AmyA) [VDY93615.1]
  NCTC9082_02649 (fragment) [VDY94287.1]
  NCTC9082_00145 (MalS) [VDY91914.1]
  NCTC9082_04297 (TreC) [VDY95846.1]
GH23
  NCTC9082_04105 (SlT) [VDY95661.1]
  NCTC9082_02855 (EmtA) [VDY94475.1]
  NCTC9082_01313 (MltF) [VDY93015.1]
  NCTC9082_00892 (MltC) [VDY92623.1]
GH23+CBM50+CBM50
  NCTC9082_03865 (MltD) [VDY95438.1]
GH24
  NCTC9082_02335 [VDY93985.1]
  NCTC9082_02737 (YdfQ) [VDY94371.1]
  NCTC9082_02576 [VDY94217.1]
GH25
  NCTC9082_01755 (YegX) [VDY93440.1]
GH31
  NCTC9082_00052 (YicI) [VDY91822.1]
GH32
  NCTC9082_01506 (CscA) [VDY93197.1]
GH37
  NCTC9082_00209 (TreF) [VDY91971.1]
  NCTC9082_02851 (TreA) [VDY94471.1]
GH38
  NCTC9082_03383 (MngB) [VDY94979.1]
GH63
  NCTC9082_00646 (YgjK) [VDY92388.1]
GH65
  NCTC9082_02642 (KojP) [VDY94280.1]
GH73
  NCTC9082_02946 (FlgJ) [VDY94563.1]
GH77
  NCTC9082_00317 (MalQ) [VDY92077.1]
GH102
  NCTC9082_01068 (MltA) [VDY92790.1]
GH103
  NCTC9082_01190 (MltB) [VDY92909.1]
GH127
  NCTC9082_00130 (Ybl149) [VDY91899.1]
GH186
  NCTC9082_02979 (MdoG) [VDY94596.1]
  NCTC9082_02493 (MdoD) [VDY94138.1]
GHnc
  NCTC9082_00146 (BaX) [VDY91915.1]
  NCTC9082_01021 (fragment) [VDY92748.1]
  NCTC9082_02929 (YceG) [VDY94548.1]
GT1
  NCTC9082_03038 [VDY94651.1]
GT2
  NCTC9082_01802 (WcaE) [VDY93482.1]
  NCTC9082_01601 (YfbF) [VDY93291.1]
  NCTC9082_00092 (Hyad_1) [VDY91861.1]
  NCTC9082_01824 (KfoC) [VDY93503.1]
  NCTC9082_02978 (ModH) [VDY94595.1]
  NCTC9082_01798 (WcaA) [VDY93478.1]
  NCTC9082_01823 [VDY93502.1]
  NCTC9082_03730 (IcaA) [VDY95308.1]
  NCTC9082_00195 (BcsA) [VDY91957.1]
  NCTC9082_03081 (PgaC) [VDY94691.1]
GT4
  NCTC9082_00079 (RfaG) [VDY91848.1]
  NCTC9082_04244 (MshA) [VDY95795.1]
  NCTC9082_01807 (WcaI) [VDY93487.1]
  NCTC9082_01813 (WcaL) [VDY93493.1]
  NCTC9082_00084 (RfaK) [VDY91853.1]
GT5
  NCTC9082_00302 (GlgA) [VDY92062.1]
GT8
  NCTC9082_00081 (RfaI) [VDY91850.1]
  NCTC9082_00083 (RfaJ) [VDY91852.1]
GT9
  NCTC9082_00078 (WaaQ) [VDY91847.1]
  NCTC9082_00086 (RfaC) [VDY91855.1]
  NCTC9082_00087 (RfaF) [VDY91856.1]
GT19
  NCTC9082_03897 (LpxB) [VDY95463.1]
GT20
  NCTC9082_01976 (OtsA) [VDY93642.1]
GT26
  NCTC9082_04842 (RffM) [VDY96343.1]
GT28
  NCTC9082_04004 (MurG) [VDY95566.1]
GT30
  NCTC9082_00076 (KdtA) [VDY91846.1]
GT32
  NCTC9082_01822 [VDY93501.1]
GT35
  NCTC9082_00303 (GlgP) [VDY92063.1]
  NCTC9082_00316 (MalP) [VDY92076.1]
GT51
  NCTC9082_00337 (MrcA) [VDY92097.1]
  NCTC9082_00510 (MtgA) [VDY92260.1]
  NCTC9082_03930 (MrcB) [VDY95495.1]
  NCTC9082_01355 (Pbpc_1) (fragment) [VDY93053.1]
  NCTC9082_01356 (Pbpc_2) (fragment) [VDY93054.1]
GT56
  NCTC9082_04844 (RffT) (fragment) [VDY96345.1]
GT83
  NCTC9082_01598 (ArnT) [VDY93288.1]
GT119
  NCTC9082_03476 (MrdB) [VDY95064.1]
  NCTC9082_04005 (FtsW) [VDY95567.1]
GT120
  NCTC9082_04843 (WecF) [VDY96344.1]
GT121
  NCTC9082_00085 (RfaL) [VDY91854.1]
GTnc
  NCTC9082_01800 (WcaC) [VDY93480.1]
CE4+GH153
  NCTC9082_03080 (PgaB) [VDY94690.1]
CE8
  NCTC9082_03342 (YbhC) [VDY94945.1]
CE9
  NCTC9082_00589 (AgaA) [VDY92333.1]
  NCTC9082_03437 (NagA) [VDY95033.1]
CE11
  NCTC9082_03998 (LpxC) [VDY95560.1]
CEnc
  NCTC9082_04194 (YjhS) [VDY95747.1]
CBM34+GH13
  NCTC9082_03695 (MalZ) [VDY95273.1]
CBM48+GH13
  NCTC9082_00300 (GlgX) [VDY92060.1]
  NCTC9082_00299 (GlgB) [VDY92059.1]
CBM50
  NCTC9082_01138 (NlpD) [VDY92857.1]
  NCTC9082_01001 (YgeR) [VDY92729.1]
  NCTC9082_01227 (YgaU) [VDY92939.1]
  NCTC9082_02015 [VDY93680.1]